One subsystem of AGORA2 Rhizobium giardinii bv giardinii H152, a genome-scale metabolic model of Rhizobium giardinii bv giardinii H152, version 2.01: 11 reactions and 13 genes.

- N6-(1,2-Dicarboxyethyl)-AMP ⇌ AMP + Fumarate in the cytosol. adenylsuccinate lyase (EC 4.3.2.2), encoded by A3AY_RS0105690.
- (S)-2-[5-Amino-1-(5-phospho-D-ribosyl)imidazole-4-carboxamido]succinate ⇌ 5-Amino-1-(5-Phospho-D-ribosyl)imidazole-4-carboxamide + Fumarate in the cytosol. adenylosuccinate lyase (EC 4.3.2.2), encoded by A3AY_RS0105690.
- 10-Formyltetrahydrofolate + 5-Amino-1-(5-Phospho-D-ribosyl)imidazole-4-carboxamide ⇌ 5-Formamido-1-(5-phospho-D-ribosyl)imidazole-4-carboxamide + 5,6,7,8-Tetrahydrofolate in the cytosol. Phosphoribosylaminoimidazolecarboxamide Formyltransferase (EC 2.1.2.3), encoded by A3AY_RS0124765 and A3AY_RS0124765.
- H2O + IMP ⇌ 5-Formamido-1-(5-phospho-D-ribosyl)imidazole-4-carboxamide in the cytosol. IMP Cyclohydrolase (EC 2.1.2.3, 3.5.4.10), encoded by A3AY_RS0124765 and A3AY_RS0124765.
- L-glutamine + H2O + 5-Phospho-alpha-D-ribose 1-diphosphate → L-glutamate + Diphosphate + 5-Phospho-beta-D-ribosylamine in the cytosol. Glutamine Phosphoribosyldiphosphate Amidotransferase (EC 2.4.2.14), encoded by A3AY_RS0131760.
- ATP + Glycine + 5-Phospho-beta-D-ribosylamine → ADP + N1-(5-Phospho-D-ribosyl)glycinamide + H+ + phosphate in the cytosol. phosphoribosylglycinamide synthetase (EC 6.3.4.13), encoded by A3AY_RS0133775.
- 10-Formyltetrahydrofolate + N1-(5-Phospho-D-ribosyl)glycinamide → N2-Formyl-N1-(5-phospho-D-ribosyl)glycinamide + H+ + 5,6,7,8-Tetrahydrofolate in the cytosol. phosphoribosylglycinamide formyltransferase, irreversible (EC 2.1.2.2), encoded by A3AY_RS35605.
- ATP + N2-Formyl-N1-(5-phospho-D-ribosyl)glycinamide + L-glutamine + H2O → ADP + 2-(Formamido)-N1-(5-phospho-D-ribosyl)acetamidine + L-glutamate + H+ + phosphate in the cytosol. Phosphoribosylformylglycinamidine Synthase (EC 6.3.5.3), encoded by A3AY_RS0105620 and A3AY_RS0105645 and A3AY_RS0105650.
- ATP + 2-(Formamido)-N1-(5-phospho-D-ribosyl)acetamidine → ADP + 5-amino-1-(5-phospho-D-ribosyl)imidazole + 2 H+ + phosphate in the cytosol. phosphoribosylaminoimidazole synthase (EC 6.3.3.1), encoded by A3AY_RS0119760.
- 5-amino-1-(5-phospho-D-ribosyl)imidazole + ATP + Bicarbonate → 5-amino-1-(5-phospho-D-ribosyl)imidazole-4-carboxylate + ADP + H+ + phosphate in the cytosol. Phosphoribosylaminoimidazole carboxylase (EC 4.1.1.21), encoded by A3AY_RS0122270 and A3AY_RS0122265.
- 5-amino-1-(5-phospho-D-ribosyl)imidazole-4-carboxylate + L-aspartate + ATP → (S)-2-[5-Amino-1-(5-phospho-D-ribosyl)imidazole-4-carboxamido]succinate + ADP + H+ + phosphate in the cytosol. phosphoribosylaminoimidazolesuccinocarboxamide synthase (EC 6.3.2.6), encoded by A3AY_RS0106155 or A3AY_RS0105655.

Subsystem: Purine synthesis